# Arginine and proline metabolism - Sodalis praecaptivus
KEGG pathway sod00330
Organism: Sodalis praecaptivus (Prokaryotes > Bacteria > Enterobacteria > Sodalis)
The steps and any description are KEGG's general ones. This genome's genes are matched to them by orthology.
Class: Metabolism > Amino acid metabolism

Polyamine biosynthesis, arginine => agmatine => putrescine => spermidine (module M00133, complete in this genome):
1. L-Arginine => Agmatine. L-Arginine <=> Agmatine + CO2 (R00566, EC 4.1.1.19). Catalysed by arginine decarboxylase: speA (Sant_0761).
2. Agmatine => Putrescine. Agmatine + H2O <=> Putrescine + Urea (R01157, EC 3.5.3.11). Catalysed by agmatinase: Sant_0540, speB1 (Sant_0762), speB2 (Sant_1757), Sant_P0346.
3. New starting compound: S-Adenosyl-L-methionine => S-Adenosylmethioninamine. S-Adenosyl-L-methionine + H+ <=> S-Adenosylmethioninamine + CO2 (R00178, EC 4.1.1.50). Catalysed by S-adenosylmethionine decarboxylase: speD (Sant_3321).
4. S-Adenosylmethioninamine + Putrescine => Spermidine. S-Adenosylmethioninamine + Putrescine <=> 5'-Methylthioadenosine + Spermidine (R01920, EC 2.5.1.16). Catalysed by spermidine synthase: speE (Sant_3320).

Proline biosynthesis, glutamate => proline (module M00015, complete in this genome):
1. L-Glutamate => L-Glutamyl 5-phosphate. ATP + L-Glutamate <=> ADP + L-Glutamyl 5-phosphate (R00239, EC 2.7.2.11). Catalysed by glutamate 5-kinase: proB (Sant_3143).
2. L-Glutamyl 5-phosphate => L-Glutamate 5-semialdehyde. L-Glutamate 5-semialdehyde + Orthophosphate + NADP+ <=> L-Glutamyl 5-phosphate + NADPH + H+ (R03313, EC 1.2.1.41). Catalysed by glutamate-5-semialdehyde dehydrogenase: proA (Sant_3142).
3. L-Glutamate 5-semialdehyde <=> (S)-1-Pyrroline-5-carboxylate. L-Glutamate 5-semialdehyde <=> (S)-1-Pyrroline-5-carboxylate + H2O (R03314). Non-enzymatic.
4. (S)-1-Pyrroline-5-carboxylate <=> L-Proline. L-Proline + NADP+ <=> (S)-1-Pyrroline-5-carboxylate + NADPH + H+ (R01251, EC 1.5.1.2). Catalysed by pyrroline-5-carboxylate reductase: proC (Sant_0742).

Proline degradation, proline => glutamate (module M00970, complete in this genome):
1. L-Proline => (S)-1-Pyrroline-5-carboxylate. L-Proline + Quinone <=> (S)-1-Pyrroline-5-carboxylate + Hydroquinone (R01253, EC 1.5.5.2). Catalysed by RHH-type transcriptional regulator, proline utilization regulon repressor / proline dehydrogenase / delta 1-pyrroline-5-carboxylate dehydrogenase: putA (Sant_1659).
2. (S)-1-Pyrroline-5-carboxylate <=> L-Glutamate 5-semialdehyde. L-Glutamate 5-semialdehyde <=> (S)-1-Pyrroline-5-carboxylate + H2O (R03314). Non-enzymatic.
3. L-Glutamate 5-semialdehyde => L-Glutamate. L-Glutamate 5-semialdehyde + NADP+ + H2O <=> L-Glutamate + NADPH + H+ (R13148, EC 1.2.1.88). Catalysed by RHH-type transcriptional regulator, proline utilization regulon repressor / proline dehydrogenase / delta 1-pyrroline-5-carboxylate dehydrogenase: putA.

Further reactions:
- N4-Acetylaminobutanal => 4-Acetamidobutanoate. N4-Acetylaminobutanal + NAD+ + H2O <=> 4-Acetamidobutanoate + NADH + H+ (R05050, EC 1.2.1.3). Catalysed by aldehyde dehydrogenase (NAD+): Sant_0684, Sant_P0356.
- Putrescine => gamma-L-Glutamylputrescine. ATP + L-Glutamate + Putrescine <=> ADP + Orthophosphate + gamma-L-Glutamylputrescine (R07414, EC 6.3.1.11). Catalysed by gamma-glutamylputrescine synthase: puuA (Sant_1485).
- (S)-1-Pyrroline-5-carboxylate <=> L-Proline. L-Proline + NAD+ <=> (S)-1-Pyrroline-5-carboxylate + NADH + H+ (R01248, EC 1.5.1.2). Catalysed by pyrroline-5-carboxylate reductase: proC.
- L-Ornithine => Putrescine. L-Ornithine <=> Putrescine + CO2 (R00670, EC 4.1.1.17). Catalysed by ornithine decarboxylase: speC (Sant_0732).
- Octopine => L-Arginine. Octopine + H2O + Acceptor <=> L-Arginine + Pyruvate + Reduced acceptor (R12707). Catalysed by octopine oxidase subunit A: Sant_1594; octopine oxidase subunit B: Sant_1596.
- 4-Aminobutyraldehyde => 4-Aminobutanoate. 4-Aminobutyraldehyde + NADP+ + H2O <=> 4-Aminobutanoate + NADPH + H+ (R01986, EC 1.2.1.3). Catalysed by aldehyde dehydrogenase (NAD+): Sant_0684, Sant_P0356.
- 4-Aminobutyraldehyde => 4-Aminobutanoate. 4-Aminobutyraldehyde + NAD+ + H2O <=> 4-Aminobutanoate + NADH + H+ (R02549, EC 1.2.1.19, 1.2.1.3). Catalysed by aldehyde dehydrogenase (NAD+): Sant_0684, Sant_P0356; aminobutyraldehyde dehydrogenase: Sant_1574.
- Putrescine => N-Acetylputrescine. Acetyl-CoA + Putrescine <=> CoA + N-Acetylputrescine (R01154, EC 2.3.1.57). Catalysed by diamine N-acetyltransferase: speG (Sant_0972).
- Putrescine => 4-Aminobutyraldehyde. Putrescine + 2-Oxoglutarate <=> 4-Aminobutyraldehyde + L-Glutamate (R01155, EC 2.6.1.82). Catalysed by putrescine aminotransferase: Sant_1573.
- Creatinine <=> Creatine. Creatinine + H2O <=> Creatine (R01884, EC 3.5.2.10). Catalysed by creatinine amidohydrolase: Sant_2194.
- Creatinine => N-Methylhydantoin. Creatinine + H2O <=> N-Methylhydantoin + Ammonia (R02922, EC 3.5.4.21). Catalysed by cytosine/creatinine deaminase: Sant_0390.
- N-Methylhydantoin <=> N-Carbamoylsarcosine. ATP + N-Methylhydantoin + 2 H2O <=> ADP + Orthophosphate + N-Carbamoylsarcosine (R03187, EC 3.5.2.14). Catalysed by N-methylhydantoinase A: Sant_1533, Sant_1541, Sant_4030, Sant_P0129; N-methylhydantoinase B: Sant_1534, Sant_1540, Sant_4031, Sant_P0128.
- L-Glutamate 5-semialdehyde => L-Glutamate. L-Glutamate 5-semialdehyde + NAD+ + H2O <=> L-Glutamate + NADH + H+ (R00245, EC 1.2.1.88). Catalysed by RHH-type transcriptional regulator, proline utilization regulon repressor / proline dehydrogenase / delta 1-pyrroline-5-carboxylate dehydrogenase: putA.
- (S)-1-Pyrroline-5-carboxylate => L-Glutamate. (S)-1-Pyrroline-5-carboxylate + NAD+ + 2 H2O <=> L-Glutamate + NADH + H+ (R00707, EC 1.2.1.88). Catalysed by RHH-type transcriptional regulator, proline utilization regulon repressor / proline dehydrogenase / delta 1-pyrroline-5-carboxylate dehydrogenase: putA.
- L-1-Pyrroline-3-hydroxy-5-carboxylate => Hydroxyproline. Hydroxyproline + NAD+ <=> L-1-Pyrroline-3-hydroxy-5-carboxylate + NADH + H+ (R03291, EC 1.5.1.2). Catalysed by pyrroline-5-carboxylate reductase: proC.
- L-1-Pyrroline-3-hydroxy-5-carboxylate => Hydroxyproline. Hydroxyproline + NADP+ <=> L-1-Pyrroline-3-hydroxy-5-carboxylate + NADPH + H+ (R03293, EC 1.5.1.2). Catalysed by pyrroline-5-carboxylate reductase: proC.
- L-4-Hydroxyglutamate semialdehyde => L-erythro-4-Hydroxyglutamate. L-erythro-4-Hydroxyglutamate + NADH + H+ <=> L-4-Hydroxyglutamate semialdehyde + NAD+ + H2O (R05051, EC 1.2.1.88). Catalysed by RHH-type transcriptional regulator, proline utilization regulon repressor / proline dehydrogenase / delta 1-pyrroline-5-carboxylate dehydrogenase: putA.
- L-erythro-4-Hydroxyglutamate => (4R)-4-Hydroxy-2-oxoglutarate. L-erythro-4-Hydroxyglutamate + 2-Oxoglutarate <=> (4R)-4-Hydroxy-2-oxoglutarate + L-Glutamate (R05052, EC 2.6.1.1). Catalysed by aspartate aminotransferase: Sant_1553, aatA (Sant_1761), Sant_3093; aspartate aminotransferase: aspC (Sant_2614).
- L-1-Pyrroline-3-hydroxy-5-carboxylate => L-erythro-4-Hydroxyglutamate. L-1-Pyrroline-3-hydroxy-5-carboxylate + NAD+ + 2 H2O <=> L-erythro-4-Hydroxyglutamate + NADH + H+ (R04444, EC 1.2.1.88). Catalysed by RHH-type transcriptional regulator, proline utilization regulon repressor / proline dehydrogenase / delta 1-pyrroline-5-carboxylate dehydrogenase: putA.
- L-1-Pyrroline-3-hydroxy-5-carboxylate => L-erythro-4-Hydroxyglutamate. L-1-Pyrroline-3-hydroxy-5-carboxylate + NADP+ + 2 H2O <=> L-erythro-4-Hydroxyglutamate + NADPH + H+ (R04445, EC 1.2.1.88). Catalysed by RHH-type transcriptional regulator, proline utilization regulon repressor / proline dehydrogenase / delta 1-pyrroline-5-carboxylate dehydrogenase: putA.
- 1-Pyrroline-2-carboxylate => L-Proline. L-Proline + NAD+ <=> 1-Pyrroline-2-carboxylate + NADH + H+ (R01246, EC 1.5.1.1). Catalysed by 1-piperideine-2-carboxylate/1-pyrroline-2-carboxylate reductase [NAD(P)H]: Sant_2254.
- 1-Pyrroline-2-carboxylate => L-Proline. L-Proline + NADP+ <=> 1-Pyrroline-2-carboxylate + NADPH + H+ (R01249, EC 1.5.1.1). Catalysed by 1-piperideine-2-carboxylate/1-pyrroline-2-carboxylate reductase [NAD(P)H]: Sant_2254.

Compounds on the reference map, across all species:
Peptide; S-Adenosyl-L-methionine; Pyruvate; L-Glutamate; Glyoxylate; L-Arginine; L-Ornithine; Urea; Putrescine; L-Proline; Agmatine; Sarcosine; p-Coumaroyl-CoA; Creatine; Spermidine; 4-Aminobutanoate; Feruloyl-CoA; 5-Aminopentanoate; N-Carbamoylputrescine; L-Aspartate 4-semialdehyde; Nitric oxide; 4-Aminobutyraldehyde; Guanidinoacetate; Spermine; D-Proline; Creatinine; Homocarnosine; 1,3-Diaminopropane; 4-Guanidinobutanoate; N-Carbamoylsarcosine; 5-Amino-2-oxopentanoic acid; S-Adenosylmethioninamine; Hydroxyproline; L-Glutamate 5-semialdehyde; N-Acetyl-L-glutamate 5-semialdehyde; Nopaline; Phosphocreatine; N-Methylhydantoin; 4-Guanidinobutanal; N-Acetylputrescine; 4-Acetamidobutanoate; 4-Guanidinobutanamide; Phosphoguanidinoacetate; L-Glutamyl 5-phosphate; N2-Succinyl-L-arginine; Norspermidine; N2-Succinyl-L-ornithine; 1-Pyrroline-2-carboxylate; 5-Guanidino-2-oxopentanoate; (S)-1-Pyrroline-5-carboxylate; Octopine; L-1-Pyrroline-3-hydroxy-5-carboxylate; trans-3-Hydroxy-L-proline; N-Succinyl-L-glutamate; N-Succinyl-L-glutamate 5-semialdehyde; N(omega)-Hydroxyarginine; N4-Acetylaminobutanal; L-4-Hydroxyglutamate semialdehyde; L-Arginine phosphate; (4R)-4-Hydroxy-2-oxoglutarate; L-erythro-4-Hydroxyglutamate; Feruloylputrescine; gamma-L-Glutamylputrescine; gamma-Glutamyl-gamma-aminobutyraldehyde; 4-(L-gamma-Glutamylamino)butanoate; Carboxyspermidine; Carboxynorspermidine; p-Coumaroylputrescine; cis-3-Hydroxy-L-proline; N1-(3-Aminopropyl)agmatine; N1-[(S)-3-amino-3-carboxypropyl]agmatine

Modules complete in this genome:
- Polyamine biosynthesis, arginine => agmatine => putrescine => spermidine (M00133)
- Proline biosynthesis, glutamate => proline (M00015)
- Proline degradation, proline => glutamate (M00970)

Related pathways:
- Citrate cycle (TCA cycle); Arginine biosynthesis; Alanine, aspartate and glutamate metabolism; Glycine, serine and threonine metabolism; Cysteine and methionine metabolism; Lysine degradation; beta-Alanine metabolism; D-Amino acid metabolism; Glutathione metabolism; Glyoxylate and dicarboxylate metabolism; Butanoate metabolism; Pantothenate and CoA biosynthesis
